Pathway: Pentose and glucuronate interconversions - Pteronotus mesoamericanus (Parnell's mustached bat)
KEGG pathway ppam00040
Organism: Pteronotus mesoamericanus (Parnell's mustached bat) (Eukaryotes > Animals > Mammals > Chiroptera)
Derived from the reference map by orthology, which does not show that the pathway is active here.
Class: Metabolism > Carbohydrate metabolism

Glucuronate pathway (uronate pathway) (module M00014, complete in this genome):
1. UDP-glucose <=> UDP-glucuronate. UDP-glucose + H2O + 2 NAD+ <=> UDP-glucuronate + 2 NADH + 2 H+ (R00286, EC 1.1.1.22). Catalysed by UDPglucose 6-dehydrogenase: UGDH (129077586).
2. UDP-glucuronate <=> beta-D-Glucuronoside. UDP-glucuronate + ROH <=> UDP + beta-D-Glucuronoside (R01383, EC 2.4.1.17). Catalysed by glucuronosyltransferase: 129065545, 129068521, 129068856, 129069182, 129069189, 129083658, 129084920, 129084929.
3. beta-D-Glucuronoside => D-Glucuronate. H2O + beta-D-Glucuronoside <=> D-Glucuronate + Alcohol (R01478, EC 3.2.1.31). Catalysed by beta-glucuronidase: GUSB (129083739); klotho: KL (129081139).
4. D-Glucuronate <=> L-Gulonate. L-Gulonate + NADP+ <=> D-Glucuronate + NADPH + H+ (R01481, EC 1.1.1.2). Catalysed by alcohol dehydrogenase (NADP+): AKR1A1 (129069398).
5. L-Gulonate <=> 3-Dehydro-L-gulonate. L-Gulonate + NAD+ <=> 3-Dehydro-L-gulonate + NADH + H+ (R02640, EC 1.1.1.45). Catalysed by L-gulonate 3-dehydrogenase: CRYL1 (129073787).
6. 3-Dehydro-L-gulonate <=> L-Xylulose. Reaction R01905. No gene is listed for this step.
7. L-Xylulose <=> Xylitol. Xylitol + NADP+ <=> L-Xylulose + NADPH + H+ (R01904, EC 1.1.1.10). Catalysed by L-xylulose reductase: DCXR (129086658).
8. Xylitol <=> D-Xylulose. Xylitol + NAD+ <=> D-Xylulose + NADH + H+ (R01896, EC 1.1.1.14). Catalysed by L-iditol 2-dehydrogenase: SORD (129064279).
9. D-Xylulose <=> D-Xylulose 5-phosphate. ATP + D-Xylulose <=> ADP + D-Xylulose 5-phosphate (R01639, EC 2.7.1.17). Catalysed by xylulokinase: XYLB (129088005).

Further reactions:
  D-Glucose 1-phosphate => UDP-glucose. UTP + D-Glucose 1-phosphate <=> Diphosphate + UDP-glucose (R00289, EC 2.7.7.9). Catalysed by UTP--glucose-1-phosphate uridylyltransferase: UGP2 (129081349).
  Xylitol <=> D-Xylose. Xylitol + NADP+ <=> D-Xylose + NADPH + H+ (R01431, EC 1.1.1.21). Catalysed by aldehyde reductase: AKR1B1 (129062863), 129080771.
  D-Xylose => D-Xylonolactone. D-Xylose + NADP+ <=> D-Xylonolactone + NADPH + H+ (R01430, EC 1.1.1.179). Catalysed by dihydrodiol dehydrogenase / D-xylose 1-dehydrogenase (NADP): DHDH (129082922).
  D-Ribulose 5-phosphate <=> D-Xylulose 5-phosphate (R01529, EC 5.1.3.1). Catalysed by ribulose-phosphate 3-epimerase: RPE (129080378).
  D-Ribulose <=> D-Ribulose 5-phosphate. ATP + D-Ribulose <=> ADP + D-Ribulose 5-phosphate (R01526, EC 2.7.1.47). Catalysed by D-ribulokinase: FGGY (129070780).
  L-Arabitol <=> L-Arabinose. L-Arabitol + NAD+ <=> L-Arabinose + NADH + H+ (R01758, EC 1.1.1.21). Catalysed by aldehyde reductase: AKR1B1, 129080771.
  L-Arabitol <=> L-Arabinose. L-Arabitol + NADP+ <=> L-Arabinose + NADPH + H+ (R01759, EC 1.1.1.21). Catalysed by aldehyde reductase: AKR1B1, 129080771.
  D-Ribitol 5-phosphate <=> CDP-ribitol. CTP + D-Ribitol 5-phosphate <=> Diphosphate + CDP-ribitol (R02921, EC 2.7.7.40). Catalysed by D-ribitol-5-phosphate cytidylyltransferase: CRPPA (129063117).

Compounds on the reference map, across all species:
Pyruvate; 2-Oxoglutarate; UDP-glucose; D-Glucose 1-phosphate; Glycerone phosphate; Glycerol; UDP-glucuronate; D-Xylose; D-Glucuronate; D-Ribulose 5-phosphate; 2-Dehydro-3-deoxy-D-gluconate; D-Arabinose; D-Xylulose 5-phosphate; L-Arabinose; Glycolaldehyde; D-Ribulose; D-Xylulose; L-Xylulose; D-Galacturonate; Xylitol; 2,5-Dioxopentanoate; Pectate; Ribitol; D-Lyxose; D-Xylonate; L-Ribulose; D-Mannonate; L-Arabitol; D-Tagaturonate; 3-Dehydro-L-gulonate; Pectin; CDP-ribitol; L-Gulonate; D-Altronate; D-Fructuronate; D-Ribitol 5-phosphate; L-Ribulose 5-phosphate; L-Lyxose; D-Arabitol; D-Xylonolactone; Digalacturonate; L-Glyceraldehyde; D-Xylono-1,4-lactone; beta-D-Glucuronoside; L-Xylulose 5-phosphate; 2-Dehydro-3-deoxy-D-xylonate; 5-Dehydro-4-deoxy-D-glucuronate; (4S)-4,6-Dihydroxy-2,5-dioxohexanoate; (4R,5S)-4,5,6-Trihydroxy-2,3-dioxohexanoate; D-Glucuronate 1-phosphate; L-Xylonate; L-Lyxonate; 4-(4-Deoxy-alpha-D-gluc-4-enuronosyl)-D-galacturonate; L-Xylulose 1-phosphate; 3-Dehydro-L-gulonate 6-phosphate; L-Galactonate; 2-Dehydro-3-deoxy-L-galactonate; D-Ribulose 1-phosphate; 4-Deoxy-L-threo-hex-4-enopyranuronate

Modules complete in this genome:
  Ascorbate biosynthesis, animals, glucose-1P => ascorbate (M00129)
  Glucuronate pathway (uronate pathway) (M00014)

Related pathways:
  Glycolysis / Gluconeogenesis; Citrate cycle (TCA cycle); Pentose phosphate pathway; Galactose metabolism; Ascorbate and aldarate metabolism; Amino sugar and nucleotide sugar metabolism; Glycerolipid metabolism; Inositol phosphate metabolism; Riboflavin metabolism
